L-valine biosynthesis in Allostigmatella erecta

Class: Amino-acid biosynthesis. Proteins placed by automatic annotation (unreviewed entries).

Sub-pathway: L-valine from pyruvate
Step 1 of 4: acetolactate synthase (EC 2.2.1.6). Genes: SAMN05443639_11215 (A0A1I0KLL3), SAMN05443639_11214 (A0A1I0KN22)
  2 pyruvate + H(+) = (2S)-2-acetolactate + CO2 [RHEA:25249]
Step 2 of 4: ketol-acid reductoisomerase (NADP(+)) (EC 1.1.1.86); ketol-acid reductoisomerase [NAD(P)(+)] (EC 1.1.1.383). Genes: ilvC (SAMN05443639_11218, A0A1I0KLQ9)
  (2R)-2,3-dihydroxy-3-methylbutanoate + NADP(+) = (2S)-2-acetolactate + NADPH + H(+) [RHEA:22068]
  (2R,3R)-2,3-dihydroxy-3-methylpentanoate + NADP(+) = (S)-2-ethyl-2-hydroxy-3-oxobutanoate + NADPH + H(+) [RHEA:13493]
Step 3 of 4: dihydroxy-acid dehydratase (EC 4.2.1.9). Genes: ilvD (SAMN05443639_11217, A0A1I0KLM5)
  (2R,3R)-2,3-dihydroxy-3-methylpentanoate = (S)-3-methyl-2-oxopentanoate + H2O [RHEA:27694]
  (2R)-2,3-dihydroxy-3-methylbutanoate = 3-methyl-2-oxobutanoate + H2O [RHEA:24809]
Step 4 of 4: branched-chain-amino-acid transaminase (EC 2.6.1.42). Genes: ilvE (SAMN05443639_11216, A0A1I0KNE6)
  L-leucine + 2-oxoglutarate = 4-methyl-2-oxopentanoate + L-glutamate [RHEA:18321]
  L-valine + 2-oxoglutarate = 3-methyl-2-oxobutanoate + L-glutamate [RHEA:24813]
  L-isoleucine + 2-oxoglutarate = (S)-3-methyl-2-oxopentanoate + L-glutamate [RHEA:24801]
Step 4 of 4: branched-chain-amino-acid transaminase (EC 2.6.1.42). Genes: ilvE (SAMN05443639_11793, A0A1I0L1U2)
  L-valine + 2-oxoglutarate = 3-methyl-2-oxobutanoate + L-glutamate [RHEA:24813]
  L-leucine + 2-oxoglutarate = 4-methyl-2-oxopentanoate + L-glutamate [RHEA:18321]
  L-isoleucine + 2-oxoglutarate = (S)-3-methyl-2-oxopentanoate + L-glutamate [RHEA:24801]
